L-valine biosynthesis in Flavivirga eckloniae

Class: Amino-acid biosynthesis. Proteins placed by automatic annotation (unreviewed entries).

Sub-pathway: L-valine from pyruvate
Step 1 of 4: acetolactate synthase (EC 2.2.1.6). Genes: ilvN (C1H87_15390, A0A2K9PSG7), ilvB (C1H87_15385, A0A2K9PSI7)
  2 pyruvate + H(+) = (2S)-2-acetolactate + CO2 [RHEA:25249]
Step 2 of 4: ketol-acid reductoisomerase (NADP(+)) (EC 1.1.1.86); ketol-acid reductoisomerase [NAD(P)(+)] (EC 1.1.1.383). Genes: ilvC (C1H87_15395, A0A2K9PSH3)
  (2R)-2,3-dihydroxy-3-methylbutanoate + NADP(+) = (2S)-2-acetolactate + NADPH + H(+) [RHEA:22068]
  (2R,3R)-2,3-dihydroxy-3-methylpentanoate + NADP(+) = (S)-2-ethyl-2-hydroxy-3-oxobutanoate + NADPH + H(+) [RHEA:13493]
Step 3 of 4: dihydroxy-acid dehydratase (EC 4.2.1.9). Genes: ilvD (C1H87_15380, A0A2K9PT69)
  (2R,3R)-2,3-dihydroxy-3-methylpentanoate = (S)-3-methyl-2-oxopentanoate + H2O [RHEA:27694]
  (2R)-2,3-dihydroxy-3-methylbutanoate = 3-methyl-2-oxobutanoate + H2O [RHEA:24809]
Step 4 of 4: branched-chain-amino-acid transaminase (EC 2.6.1.42). Genes: C1H87_20815 (A0A2K9PX97)
  L-isoleucine + 2-oxoglutarate = (S)-3-methyl-2-oxopentanoate + L-glutamate [RHEA:24801]
  L-valine + 2-oxoglutarate = 3-methyl-2-oxobutanoate + L-glutamate [RHEA:24813]
  L-leucine + 2-oxoglutarate = 4-methyl-2-oxopentanoate + L-glutamate [RHEA:18321]
